One subsystem of AGORA2 Lachnospiraceae nov ERR2230144, a genome-scale metabolic model of Lachnospiraceae nov ERR2230144, version 2.01: 14 reactions and 10 genes.
Reactions are grouped by the subsystem they have in other AGORA2 strains.

1. 1-deoxy-D-xylulose 5-phosphate synthase, EC 4.1.3.37
   Glyceraldehyde 3-phosphate + proton + Pyruvate -> Carbon dioxide + 1-deoxy-D-xylulose 5-phosphate  (cytoplasm)
   Genes: ERR2230144.contigs.RAST.CDS.1614

2. 1-deoxy-D-xylulose reductoisomerase, reversible, EC 1.1.1.267
   1-deoxy-D-xylulose 5-phosphate + proton + Nicotinamide adenine dinucleotide phosphate - reduced <-> 2-C-methyl-D-erythritol 4-phosphate + Nicotinamide adenine dinucleotide phosphate  (cytoplasm)
   Genes: ERR2230144.contigs.RAST.CDS.2874

3. 2-C-methyl-D-erythritol 4-phosphate cytidylyltransferase, EC 2.7.7.60
   2-C-methyl-D-erythritol 4-phosphate + CTP + proton -> 4-(cytidine 5-diphospho)-2-C-methyl-D-erythritol + Diphosphate  (cytoplasm)
   Genes: ERR2230144.contigs.RAST.CDS.2516 or ERR2230144.contigs.RAST.CDS.1702

4. 4-(cytidine 5-diphospho)-2-C-methyl-D-erythritol kinase, EC 2.7.1.148
   4-(cytidine 5-diphospho)-2-C-methyl-D-erythritol + ATP -> 2-phospho-4-(cytidine 5-diphospho)-2-C-methyl-D-erythritol + ADP + proton  (cytoplasm)
   Genes: ERR2230144.contigs.RAST.CDS.2401

5. 2-C-methyl-D-erythritol 2,4-cyclodiphosphate synthase, EC 4.6.1.12
   2-phospho-4-(cytidine 5-diphospho)-2-C-methyl-D-erythritol -> 2-C-methyl-D-erythritol 2,4-cyclodiphosphate + CMP  (cytoplasm)
   Genes: ERR2230144.contigs.RAST.CDS.2957

6. 2C-methyl-D-erythritol 2,4 cyclodiphosphate dehydratase, EC 1.17.7.1
   2-C-methyl-D-erythritol 2,4-cyclodiphosphate + Nicotinamide adenine dinucleotide - reduced -> 1-hydroxy-2-methyl-2-(E)-butenyl 4-diphosphate + Water + Nicotinamide adenine dinucleotide  (cytoplasm)
   Genes: ERR2230144.contigs.RAST.CDS.2872

7. 1-hydroxy-2-methyl-2-(E)-butenyl 4-diphosphate reductase (dmpp), EC 1.17.1.2
   1-hydroxy-2-methyl-2-(E)-butenyl 4-diphosphate + proton + Nicotinamide adenine dinucleotide - reduced -> Dimethylallyl diphosphate + Water + Nicotinamide adenine dinucleotide  (cytoplasm)
   Genes: ERR2230144.contigs.RAST.CDS.3883 or ERR2230144.contigs.RAST.CDS.3884

8. 4-hydroxy-3-methylbut-2-enyl diphosphate reductase (NADP), reversible, EC 1.17.1.2
   1-hydroxy-2-methyl-2-(E)-butenyl 4-diphosphate + proton + Nicotinamide adenine dinucleotide phosphate - reduced <-> Dimethylallyl diphosphate + Water + Nicotinamide adenine dinucleotide phosphate  (cytoplasm)
   Genes: ERR2230144.contigs.RAST.CDS.3884 or ERR2230144.contigs.RAST.CDS.3883

9. 1-hydroxy-2-methyl-2-(E)-butenyl 4-diphosphate reductase (ipdp), EC 1.17.1.2
   1-hydroxy-2-methyl-2-(E)-butenyl 4-diphosphate + proton + Nicotinamide adenine dinucleotide - reduced -> Water + Isopentenyl diphosphate + Nicotinamide adenine dinucleotide  (cytoplasm)
   Genes: ERR2230144.contigs.RAST.CDS.3884 or ERR2230144.contigs.RAST.CDS.3883

10. geranylgeranyltranstransferase, EC 2.5.1.81
   2-trans,6-trans,10-trans-geranylgeranyl diphosphate(3-) + Isopentenyl diphosphate -> all-trans-Pentaprenyl diphosphate + Diphosphate  (cytoplasm)
   Genes: ERR2230144.contigs.RAST.CDS.486

11. trans-pentaprenyltranstransferase, EC 2.5.1.90
   Isopentenyl diphosphate + all-trans-Pentaprenyl diphosphate -> all-trans-Hexaprenyl diphosphate + Diphosphate  (cytoplasm)
   Genes: ERR2230144.contigs.RAST.CDS.486

12. trans-hexaprenyltranstransferase, EC 2.5.1.30
   all-trans-Hexaprenyl diphosphate + Isopentenyl diphosphate -> all-trans-Heptaprenyl diphosphate + Diphosphate  (cytoplasm)
   Genes: ERR2230144.contigs.RAST.CDS.486 and unknown gene

13. all-trans-Heptaprenyltransferase, EC 2.5.1.90
   all-trans-Heptaprenyl diphosphate + Isopentenyl diphosphate -> all-trans-Octaprenyl diphosphate + Diphosphate  (cytoplasm)

14. isopentenyl-diphosphateNAD(P)+ oxidoreductase, EC 1.17.1.2
   1-hydroxy-2-methyl-2-(E)-butenyl 4-diphosphate + proton + Nicotinamide adenine dinucleotide phosphate - reduced -> Water + Isopentenyl diphosphate + Nicotinamide adenine dinucleotide phosphate  (cytoplasm)
   Genes: ERR2230144.contigs.RAST.CDS.3884 or ERR2230144.contigs.RAST.CDS.3883

Subsystem: Terpenoid backbone biosynthesis